L-leucine biosynthesis in Pseudidiomarina planktonica

Class: Amino-acid biosynthesis. Proteins placed by automatic annotation (unreviewed entries).

Sub-pathway: L-leucine from 3-methyl-2-oxobutanoate
Step 4 of 4: branched-chain-amino-acid transaminase (EC 2.6.1.42). Genes: SAMN06297229_1511 (A0A1Y6EZB0)
  L-leucine + 2-oxoglutarate = 4-methyl-2-oxopentanoate + L-glutamate [RHEA:18321]
  L-valine + 2-oxoglutarate = 3-methyl-2-oxobutanoate + L-glutamate [RHEA:24813]
  L-isoleucine + 2-oxoglutarate = (S)-3-methyl-2-oxopentanoate + L-glutamate [RHEA:24801]
